Lipopolysaccharide biosynthesis in Pseudidiomarina tainanensis

Class: Bacterial outer membrane biogenesis. Proteins placed by automatic annotation (unreviewed entries).

Member: 3-deoxy-8-phosphooctulonate synthase (EC 2.5.1.55). Genes: kdsA (SAMN04488070_0850, A0A1I6GKB4), kdsA (DET45_10187, A0A317QCV9)
  D-arabinose 5-phosphate + phosphoenolpyruvate + H2O = 3-deoxy-alpha-D-manno-2-octulosonate-8-phosphate + phosphate [RHEA:14053]
Member: Kdo2-lipid IVA acyltransferase (EC 2.3.1.241). Genes: lpxL (SAMN04488070_0043, A0A1I6G2E3), lpxL (DET45_11321, A0A317Q3K5)
  an alpha-Kdo-(2->4)-alpha-Kdo-(2->6)-lipid IVA + a fatty acyl-[ACP] = an alpha-Kdo-(2->4)-alpha-Kdo-(2->6)-(acyl)-lipid IVA + holo-[ACP] [RHEA:69396]
